# Glutathione metabolism - Dyadobacter fermentans
KEGG pathway dfe00480
Organism: Dyadobacter fermentans (Prokaryotes > Bacteria > Bacteroidota > Dyadobacter)
Genes are placed on KEGG's reference pathway by orthology. The organism may not use every step.
Class: Metabolism > Metabolism of other amino acids

[Reactions]
* L-Glutamate => gamma-L-Glutamyl-L-cysteine. ATP + L-Glutamate + L-Cysteine <=> ADP + Orthophosphate + gamma-L-Glutamyl-L-cysteine (R00894, EC 6.3.2.2). Catalysed by glutamate---cysteine ligase / carboxylate-amine ligase: Dfer_0436.
* 5-Oxoproline => L-Glutamate. ATP + 5-Oxoproline + 2 H2O <=> ADP + Orthophosphate + L-Glutamate (R00251, EC 3.5.2.9). Catalysed by 5-oxoprolinase (ATP-hydrolysing): Dfer_4282.
* Glutathione => Glutathione disulfide. Hydrogen peroxide + 2 Glutathione <=> Glutathione disulfide + 2 H2O (R00274, EC 1.11.1.9). Catalysed by glutathione peroxidase: Dfer_2679.
* Glutathione => Cys-Gly + L-Glutamate. Glutathione + H2O <=> Cys-Gly + L-Glutamate (R00494, EC 3.4.19.13). Catalysed by gamma-glutamyltranspeptidase / glutathione hydrolase: Dfer_3938, Dfer_5278.
* Cys-Gly => Glycine + L-Cysteine. Cys-Gly + H2O <=> L-Cysteine + Glycine (R00899, EC 3.4.11.1, 3.4.11.2). Catalysed by leucyl aminopeptidase: Dfer_2847; aminopeptidase N: Dfer_4878, Dfer_1966.
* Glutathione + L-Amino acid => (5-L-Glutamyl)-L-amino acid + Cys-Gly. Glutathione + L-Amino acid <=> Cys-Gly + (5-L-Glutamyl)-L-amino acid (R01262, EC 2.3.2.2). Catalysed by gamma-glutamyltranspeptidase / glutathione hydrolase: Dfer_3938, Dfer_5278.
* R-S-Glutathione => R-S-Cysteinylglycine + L-Glutamate. R-S-Glutathione + H2O <=> R-S-Cysteinylglycine + L-Glutamate (R03916, EC 2.3.2.2). Catalysed by gamma-glutamyltranspeptidase / glutathione hydrolase: Dfer_3938, Dfer_5278.
* R-S-Cysteinylglycine => S-Substituted L-cysteine + Glycine. R-S-Cysteinylglycine + H2O <=> S-Substituted L-cysteine + Glycine (R04951, EC 3.4.11.1, 3.4.11.2). Catalysed by leucyl aminopeptidase: Dfer_2847; aminopeptidase N: Dfer_4878, Dfer_1966.
* NADP+ => NADPH. Isocitrate + NADP+ <=> 2-Oxoglutarate + CO2 + NADPH + H+ (R00267, EC 1.1.1.42). Catalysed by isocitrate dehydrogenase: Dfer_3730.
* NADP+ => NADPH. 6-Phospho-D-gluconate + NADP+ <=> D-Ribulose 5-phosphate + CO2 + NADPH + H+ (R01528, EC 1.1.1.44). Catalysed by 6-phosphogluconate dehydrogenase: Dfer_5181.
* NADP+ => NADPH. beta-D-Glucose 6-phosphate + NADP+ <=> D-Glucono-1,5-lactone 6-phosphate + NADPH + H+ (R02736, EC 1.1.1.363, 1.1.1.49). Catalysed by glucose-6-phosphate 1-dehydrogenase: Dfer_5182.
